Organism: Kitasatospora kifunensis. Proteins placed by automatic annotation (unreviewed entries).

Sub-pathway: pyridoxine 5'-phosphate from D-erythrose 4-phosphate
Step 3 of 5: phosphoserine transaminase (EC 2.6.1.52). Genes: serC (FHR34_003079, A0A7W7R392)
  4-(phosphooxy)-L-threonine + 2-oxoglutarate = (R)-3-hydroxy-2-oxo-4-phosphooxybutanoate + L-glutamate [RHEA:16573]
  O-phospho-L-serine + 2-oxoglutarate = 3-phosphooxypyruvate + L-glutamate [RHEA:14329]

Pathway: pyridoxine 5'-phosphate biosynthesis (cofactor biosynthesis) in Kitasatospora kifunensis.
